Pathway: Vancomycin resistance - Methylobacterium indicum
KEGG pathway mind01502
Organism: Methylobacterium indicum (Prokaryotes > Bacteria > Alphaproteobacteria > Methylobacterium)
The steps and any description are KEGG's general ones. This genome's genes are matched to them by orthology.
Class: Human Diseases > Drug resistance: antimicrobial

Vancomycin (VCM) is a glycopeptide antibiotic agent that inhibits the synthesis of peptidolgycan in the production of bacterial cell walls. It is active in most Gram-positive bacteria and acts by binding to the D-Ala-D-Ala C-terminus of pentapeptide, thus blocking the addition of subunits to the peptidoglycan backbone. The resistance to VCM was first described among enterococci in the late 1980s in Europe. Subsequently, vancomycin-resistant enteococci (VRE) have been observed in many countries. The genes encoding resistance are carried on plasmids that can tranfer themselves from cell to cell and on tranponsons that can jump from plamids to the chromosome. Up to now, at least six resistance operon types are characterized, namely VanA, VanB, VanC, VanD, VanE and VanG. The VanA and VanB operons are detected on plasmids or in the chromosome, whereas the rest are found in the chromosome. In addition, Streptomyces, which is non-pathogenic, non-glycopeptide-producing actinomycete, also shows high-level resistance to VCM. In Streptomyces, novel genes (vanK and vanJ) are characterized with no counterparts found in the resistance clusters of pathogenic bacteria. The expression of vancomycin resistance pathway is induced by the VanS-VanR two component system, and D-Ala-D-Lac or D-Ala-D-Ser dipsipeptides are formed in place of D-Ala-D-Ala dipeptide. Thus, VCM cannot bind to pentadepsipeptide[D-Lac] or pentadepsipeptide[D-Ser]. The D-Ala-D-Lac variation shows high levels of resistance to VCM, especially in VanA type, wheras the D-Ala-D-Ser variation shows low levels of resistance. The modified pepidoglycan can interact with cross-linking enzymes (PBPs), thus cell wall is successfully formed.

Genes
ddlA (mvi_39190): D-alanine--D-alanine ligase A [K01921; EC 6.3.2.4]
alr_1 (mvi_19560): alanine racemase [K01775; EC 5.1.1.1]
murF (mvi_50750): UDP-N-acetylmuramoyl-tripeptide--D-alanyl-D-alanine ligase [K01929; EC 6.3.2.10]
mraY (mvi_50740): phospho-N-acetylmuramoyl-pentapeptide-transferase [K01000; EC 2.7.8.13]
murG (mvi_37530): UDP-N-acetylglucosamine--N-acetylmuramyl-(pentapeptide) pyrophosphoryl-undecaprenol N-acetylglucosamine transferase [K02563; EC 2.4.1.227]
mvi_56310: hypothetical protein [K02563; EC 2.4.1.227]
